L-methionine biosynthesis via de novo pathway in Cryobacterium fucosi

Class: Amino-acid biosynthesis. Proteins placed by automatic annotation (unreviewed entries).

Sub-pathway: L-homoserine from L-aspartate
Step 1 of 3: aspartate kinase (EC 2.7.2.4). Genes: E3T48_05045 (A0A4R9BBZ2)
  L-aspartate + ATP = 4-phospho-L-aspartate + ADP [RHEA:23776]
Step 2 of 3: aspartate-semialdehyde dehydrogenase (EC 1.2.1.11). Genes: asd (E3T48_05040, A0A4R9BDJ4)
  L-aspartate 4-semialdehyde + phosphate + NADP(+) = 4-phospho-L-aspartate + NADPH + H(+) [RHEA:24284]
Step 3 of 3: homoserine dehydrogenase (EC 1.1.1.3). Genes: E3T48_03880 (A0A4R9BDA5)
  L-homoserine + NAD(+) = L-aspartate 4-semialdehyde + NADH + H(+) [RHEA:15757]
  L-homoserine + NADP(+) = L-aspartate 4-semialdehyde + NADPH + H(+) [RHEA:15761]

Sub-pathway: L-methionine from L-homocysteine (MetE route)
Step 1 of 1: 5-methyltetrahydropteroyltriglutamate--homocysteine S-methyltransferase (EC 2.1.1.14). Genes: metE (E3T48_10500, A0A4R9B606)
  5-methyltetrahydropteroyltri-L-glutamate + L-homocysteine = tetrahydropteroyltri-L-glutamate + L-methionine [RHEA:21196]

Sub-pathway: L-methionine from L-homocysteine (MetH route)
Step 1 of 1: methionine synthase (EC 2.1.1.13). Genes: metH (E3T48_13425, A0A4V3IUT2)
  (6S)-5-methyl-5,6,7,8-tetrahydrofolate + L-homocysteine = (6S)-5,6,7,8-tetrahydrofolate + L-methionine [RHEA:11172]

Sub-pathway: O-acetyl-L-homoserine from L-homoserine
Step 1 of 1: homoserine O-acetyltransferase (EC 2.3.1.31). Genes: metXA (E3T48_04130, A0A4R9BCQ4)
  L-homoserine + acetyl-CoA = O-acetyl-L-homoserine + CoA [RHEA:13701]
